Regulon: Tp_un0036_004 targets
Species: Thellungiella parvula
Database: PlantRegMap
Method: promoter scan with the factor's binding motif, no further support

Genes with the motif in their promoter (39):
Tp1g14430, Tp1g15990, Tp1g20370, Tp1g26580, Tp1g28500, Tp1g33830, Tp1g39230, Tp2g16660, Tp2g27050, Tp2g30650, Tp2g30660, Tp3g03850, Tp3g10100, Tp3g15370, Tp3g20090, Tp3g33680, Tp3g33690, Tp3g33870, Tp3g34170, Tp4g12060, Tp4g17660, Tp4g21150, Tp5g02280, Tp5g24900, Tp5g33540,
Tp6g00070, Tp6g05530, Tp6g18030, Tp6g18040, Tp6g29240, Tp6g29460, Tp6g35300, Tp6g39140, Tp6g40410, Tp7g02280, Tp7g14050, Tp7g17050, Tp7g21100, Tp7g21780
